Lipid IV(A) biosynthesis in Aquimarina aggregata

Class: Glycolipid biosynthesis. Proteins placed by automatic annotation (unreviewed entries).

Sub-pathway: lipid IV(A) from (3R)-3-hydroxytetradecanoyl-[acyl-carrier-protein] and UDP-N-acetyl-alpha-D-glucosamine
Step 2 of 6: UDP-3-O-acyl-N-acetylglucosamine deacetylase (EC 3.5.1.108); 3-hydroxyacyl-[acyl-carrier-protein] dehydratase (EC 4.2.1.59). Genes: fabZ (AWE51_01755, A0A162CU16)
  a UDP-3-O-[(3R)-3-hydroxyacyl]-N-acetyl-alpha-D-glucosamine + H2O = a UDP-3-O-[(3R)-3-hydroxyacyl]-alpha-D-glucosamine + acetate [RHEA:67816]
  a (3R)-hydroxyacyl-[ACP] = a (2E)-enoyl-[ACP] + H2O [RHEA:13097]
Step 6 of 6: tetraacyldisaccharide 4'-kinase (EC 2.7.1.130). Genes: lpxK (AWE51_06205, A0A163AH79)
  a lipid A disaccharide + ATP = a lipid IVA + ADP + H(+) [RHEA:67840]
